phaeogem Hapterophycus canaliculatus MALE: purine deoxyribonucleosides degradation II
Organism: Hapterophycus canaliculatus
3 reactions and 7 genes.

1. Deoxyadenosine aminohydrolase
   2'-deoxyadenosine + H2O + H+ → 2'-deoxyinosine + ammonium  (cytosol)
   Genes: (H_canaliculatus_M_contigs2654_2_1) or (H_canaliculatus_M_contigs11657_2_1) or (H_canaliculatus_M_contigs14868_1_1) or (H_canaliculatus_M_contigs9173_1_1) or (H_canaliculatus_M_contigs20923_1_1) or (H_canaliculatus_M_contigs25237_1_1)

2. Deoxyinosine:orthophosphate ribosyltransferase
   2'-deoxyinosine + phosphate ⇌ hypoxanthine + 2-deoxy-α-D-ribose 1-phosphate  (cytosol)
   Genes: H_canaliculatus_M_contigs70233_1_1

3. Deoxyguanosine:orthophosphate ribosyltransferase
   2'-deoxyguanosine + phosphate ⇌ guanine + 2-deoxy-α-D-ribose 1-phosphate  (cytosol)
   Genes: H_canaliculatus_M_contigs70233_1_1